# Teichoic acid biosynthesis - Enterobacter cancerogenus
KEGG pathway ecan00552
Organism: Enterobacter cancerogenus (Prokaryotes > Bacteria > Enterobacteria > Enterobacter)
Projected from a reference pathway through KEGG orthologs, so not all of it need apply to this organism.
Class: Metabolism > Glycan biosynthesis and metabolism

Teichoic acids (TAs) are a class of cell surface glycopolymers found in the cell wall of Gram-positive bacteria. They are anionic polymers consisting of glycerol phosphate (GroP) or ribitol phosphate (RboP) repeat units linked by phosphodiester bonds. There are two types of teichoic acids: wall teichoic acid (WTA), which is attached to peptidoglycan by a disaccharide linkage unit, and lipoteichoic acid (LTA), which is attached to the plasma membrane by the Glc-DAG anchor. The repat units of both WTA and LTA may further be modified by glycosyl residues and/or D-alanine esters, generating structural variations.

## Reactions
- di-trans,poly-cis-Undecaprenyl diphosphate => di-trans,poly-cis-Undecaprenyl phosphate. di-trans,poly-cis-Undecaprenyl diphosphate + H2O <=> di-trans,poly-cis-Undecaprenyl phosphate + Orthophosphate (R05627, EC 3.6.1.27). Catalysed by undecaprenyl-diphosphatase: CWI88_03145; undecaprenyl-diphosphatase: CWI88_15150.
- UDP-N-acetyl-D-glucosamine + di-trans,poly-cis-Undecaprenyl phosphate => N-Acetyl-alpha-D-glucosaminyl-diphospho-ditrans,octacis-undecaprenol. UDP-N-acetyl-D-glucosamine + di-trans,poly-cis-Undecaprenyl phosphate <=> N-Acetyl-alpha-D-glucosaminyl-diphospho-ditrans,octacis-undecaprenol + UMP (R12859, EC 2.7.8.33). Catalysed by UDP-GlcNAc:undecaprenyl-phosphate/decaprenyl-phosphate GlcNAc-1-phosphate transferase: CWI88_21970.
